A KEGG organism pathway
Organism: Neorickettsia helminthoeca (Prokaryotes > Bacteria > Alphaproteobacteria > Neorickettsia)
Genes are placed on KEGG's reference pathway by orthology. The organism may not use every step.
Only part of this genome's gene assignments is listed here.

Reactions:
Shikimate 3-phosphate <=> 5-O-(1-Carboxyvinyl)-3-phosphoshikimate. Phosphoenolpyruvate + Shikimate 3-phosphate <=> Orthophosphate + 5-O-(1-Carboxyvinyl)-3-phosphoshikimate (R03460, EC 2.5.1.19). Catalysed by 3-phosphoshikimate 1-carboxyvinyltransferase: NHE_0164.
Phenylpyruvate <=> L-Phenylalanine. L-Phenylalanine + 2-Oxoglutarate <=> Phenylpyruvate + L-Glutamate (R00694, EC 2.6.1.1). Catalysed by aspartate aminotransferase: NHE_0720.
3-(4-Hydroxyphenyl)pyruvate <=> L-Tyrosine. L-Tyrosine + 2-Oxoglutarate <=> 3-(4-Hydroxyphenyl)pyruvate + L-Glutamate (R00734, EC 2.6.1.1). Catalysed by aspartate aminotransferase: NHE_0720.

Name of this pathway: Phenylalanine, tyrosine and tryptophan biosynthesis - Neorickettsia helminthoeca
KEGG pathway nhm00400
Class: Metabolism > Amino acid metabolism
